Cysteine Metabolism in Arthrobacter subterraneus NP 1H
Subsystem of EMBL GEMs Arthrobacter subterraneus NP 1H, a genome-scale metabolic model of Arthrobacter subterraneus NP 1H. It holds 10 reactions and 16 genes.
The model file names no subsystems; reactions are grouped by the subsystem or pathway that their identifiers have in BiGG, VMH, KEGG or MetaCyc, so a group may be only a fragment of its pathway.

1. Alanyl aminopeptidase (cys-gly), EC 3.4.13.18
   Cys-Gly + H2O -> L-Cysteine + Glycine  (cytosol)
   Genes: WP_026545842.1 or WP_090586769.1 or WP_090588386.1

2. Cysteine desulfurase
   L-Cysteine -> L-Alanine + Sulfur  (cytosol)
   Genes: WP_026545842.1

3. Sulfate adenyltransferase, EC 2.7.7.4
   ATP + GTP + H2O + Sulfate -> Adenosine 5'-phosphosulfate + GDP + Phosphate + Diphosphate  (cytosol)
   Genes: WP_026545665.1 or (WP_090584288.1 and WP_090584499.1)

4. Adenylyl-sulfate kinase, EC 2.7.1.25
   Adenosine 5'-phosphosulfate + ATP -> ADP + H+ + 3'-Phosphoadenylyl sulfate  (cytosol)
   Genes: WP_090586583.1 or (WP_090584288.1 and WP_090584499.1)

5. Phosphoadenylyl-sulfate reductase (thioredoxin), EC 1.8.4.8
   3'-Phosphoadenylyl sulfate + Reduced thioredoxin -> 2 H+ + Adenosine 3',5'-bisphosphate + Sulfite + Oxidized thioredoxin  (cytosol)
   Genes: WP_090584500.1 or WP_090586456.1 or WP_090586658.1

6. 3',5'-bisphosphate nucleotidase, EC 3.1.3.7
   H2O + Adenosine 3',5'-bisphosphate -> AMP + Phosphate  (cytosol)
   Genes: WP_090588012.1

7. Serine O-acetyltransferase, EC 2.3.1.30
   Acetyl-CoA + L-Serine <-> O-Acetyl-L-serine + Coenzyme A  (cytosol)
   Genes: WP_026544975.1

8. Cysteine synthase, EC 2.5.1.65
   O-Acetyl-L-serine + Hydrogen sulfide -> Acetate + L-Cysteine + H+  (cytosol)
   Genes: WP_026544976.1 or WP_090586021.1 or WP_090587578.1

9. O-acetyl-L-serine sulfhydrylase, EC 2.5.1.47
   O-Acetyl-L-serine + Thiosulfate -> Acetate + S-Sulfo-L-cysteine  (cytosol)
   Genes: WP_090585094.1

10. S-sulfo-L-cysteine sulfite lyase
   2 Reduced glutathione + S-Sulfo-L-cysteine -> L-Cysteine + Oxidized glutathione + H+ + Sulfite  (cytosol)

Genes: WP_090586583.1, WP_090584288.1, WP_090584499.1, WP_026545842.1, WP_090586769.1, WP_090588386.1, WP_090588012.1, WP_026544976.1, WP_090586021.1, WP_090587578.1, WP_090584500.1, WP_090586456.1, WP_090586658.1, WP_026545665.1, WP_026544975.1, WP_090585094.1